Dimethylallyl diphosphate biosynthesis in Pseudarthrobacter phenanthrenivorans Sphe3

Class: Isoprenoid biosynthesis. Proteins placed by automatic annotation (unreviewed entries).

Sub-pathway: dimethylallyl diphosphate from (2E)-4-hydroxy-3-methylbutenyl diphosphate
Step 1 of 1: 4-hydroxy-3-methylbut-2-enyl diphosphate reductase (EC 1.17.7.4). Genes: ispH (Asphe3_26860, F0M906)
  isopentenyl diphosphate + 2 oxidized [2Fe-2S]-[ferredoxin] + H2O = (2E)-4-hydroxy-3-methylbut-2-enyl diphosphate + 2 reduced [2Fe-2S]-[ferredoxin] + 2 H(+) [RHEA:24488]
  dimethylallyl diphosphate + 2 oxidized [2Fe-2S]-[ferredoxin] + H2O = (2E)-4-hydroxy-3-methylbut-2-enyl diphosphate + 2 reduced [2Fe-2S]-[ferredoxin] + 2 H(+) [RHEA:24825]
